Organism: Rozella allomycis CSF55. Proteins placed by automatic annotation (unreviewed entries).

Other members. Genes: O9G_000690 (A0A075AYU2)

Pathway: selenocysteinyl-tRNA(Sec) biosynthesis (aminoacyl-trna biosynthesis) in Rozella allomycis CSF55.
